Organism: Archaeoglobus fulgidus DSM 4304, genome GCF_000008665.1 (Euryarchaeota); 8 of 11 orthologous groups of one pathway present.

- ThiC, 4-amino-2-methyl-5-hydroxymethylpyrimidine (HMP) synthase ThiC (COG0422; EC 4.1.99.17): AF_RS12165 (WP_010879899.1, 425 aa)
  5-amino-1-(5-phospho-beta-D-ribosyl)imidazole + S-adenosyl-L-methionine = 4-amino-2-methyl-5-(phosphooxymethyl)pyrimidine + CO + 5'-deoxyadenosine + formate + L-methionine + 3 H(+)
- ThiD, Hydroxymethylpyrimidine/phosphomethylpyrimidine kinase (COG0351; EC 2.7.1.49;EC 2.7.4.7): AF_RS11110 (WP_010879697.1, 243 aa)
  4-amino-5-hydroxymethyl-2-methylpyrimidine + ATP = 4-amino-2-methyl-5-(phosphooxymethyl)pyrimidine + ADP + H(+); 4-amino-2-methyl-5-(phosphooxymethyl)pyrimidine + ATP = 4-amino-2-methyl-5-(diphosphooxymethyl)pyrimidine + ADP
- ThiS, Sulfur carrier protein ThiS (COG2104): AF_RS03735 (WP_010878240.1, 67 aa)
- ThiE, Thiamine monophosphate synthase (COG0352; EC 2.5.1.3): AF_RS10435 (WP_010879566.1, 210 aa)
  (1) 2-[(2R,5Z)-2-carboxy-4-methylthiazol-5(2H)-ylidene]ethyl phosphate + 4-amino-2-methyl-5-(diphosphooxymethyl)pyrimidine + 2 H(+) = thiamine phosphate + CO2 + diphosphate. (2) 2-(2-carboxy-4-methylthiazol-5-yl)ethyl phosphate + 4-amino-2-methyl-5-(diphosphooxymethyl)pyrimidine + 2 H(+) = thiamine phosphate + CO2 + diphosphate. (3) 4-methyl-5-(2-phosphooxyethyl)-thiazole + 4-amino-2-methyl-5-(diphosphooxymethyl)pyrimidine + H(+) = thiamine phosphate + diphosphate
- ThiI, Adenylyl- and sulfurtransferase ThiI (COG0301; EC 2.8.1.4): AF_RS04455 (WP_010878380.1, 374 aa)
  [ThiI sulfur-carrier protein]-S-sulfanyl-L-cysteine + a uridine in tRNA + 2 reduced [2Fe-2S]-[ferredoxin] + ATP + H(+) = [ThiI sulfur-carrier protein]-L-cysteine + a 4-thiouridine in tRNA + 2 oxidized [2Fe-2S]-[ferredoxin] + AMP + diphosphate
- ThiH, 2-iminoacetate synthase ThiH (COG1060; EC 4.1.99.19): AF_RS01975 (WP_048064223.1, 333 aa), AF_RS01985 (WP_010877897.1, 355 aa), AF_RS04040 (WP_010878300.1, 324 aa), AF_RS04045 (WP_010878301.1, 338 aa)
  L-tyrosine + S-adenosyl-L-methionine + NADPH = 2-iminoacetate + 4-methylphenol + 5'-deoxyadenosine + L-methionine + NADP(+)
- ThiL, Thiamine monophosphate kinase (COG0611; EC 2.7.4.16): AF_RS03715 (WP_048064276.1, 291 aa)
  thiamine phosphate + ATP = thiamine diphosphate + ADP
- ThiM, Hydroxyethylthiazole kinase (COG2145; EC 2.7.1.50): AF_RS10440 (WP_010879567.1, 268 aa)
  5-(2-hydroxyethyl)-4-methylthiazole + ATP = 4-methyl-5-(2-phosphooxyethyl)-thiazole + ADP + H(+)
Not found in this genome: ThiG (COG2022), ThiN (COG1564), ThiR (COG1992)

Pathway or system: Thiamine biosynthesis.
